Aco019365 targets
Ananas comosus, PlantRegMap

Method: promoter scan with the factor's binding motif, no further support

Genes with the motif in their promoter (2442):
Aco000034, Aco000051, Aco000064, Aco000067, Aco000077, Aco000093, Aco000106, Aco000145, Aco000147, Aco000154, Aco000157, Aco000159, Aco000161, Aco000171, Aco000178, Aco000180, Aco000199, Aco000217, Aco000219, Aco000220, Aco000240, Aco000254, Aco000262, Aco000281, Aco000296,
Aco000297, Aco000302, Aco000313, Aco000323, Aco000333, Aco000334, Aco000348, Aco000353, Aco000355, Aco000356, Aco000364, Aco000369, Aco000374, Aco000378, Aco000382, Aco000388, Aco000398, Aco000400, Aco000407, Aco000410, Aco000414, Aco000436, Aco000437, Aco000455, Aco000459,
Aco000461, Aco000484, Aco000487, Aco000526, Aco000531, Aco000547, Aco000556, Aco000561, Aco000568, Aco000579, Aco000589, Aco000591, Aco000608, Aco000609, Aco000614, Aco000620, Aco000629, Aco000634, Aco000645, Aco000651, Aco000655, Aco000678, Aco000686, Aco000699, Aco000700,
Aco000710, Aco000712, Aco000718, Aco000720, Aco000723, Aco000724, Aco000729, Aco000734, Aco000741, Aco000766, Aco000773, Aco000778, Aco000793, Aco000794, Aco000797, Aco000804, Aco000806, Aco000807, Aco000815, Aco000831, Aco000841, Aco000861, Aco000865, Aco000868, Aco000870,
Aco000872, Aco000880, Aco000888, Aco000890, Aco000891, Aco000902, Aco000921, Aco000925, Aco000939, Aco000955, Aco000956, Aco000961, Aco000983, Aco000984, Aco000988, Aco000994, Aco000998, Aco001004, Aco001018, Aco001031, Aco001041, Aco001050, Aco001051, Aco001055, Aco001057,
Aco001059, Aco001064, Aco001068, Aco001074, Aco001091, Aco001119, Aco001132, Aco001140, Aco001141, Aco001144, Aco001152, Aco001159, Aco001163, Aco001172, Aco001173, Aco001174, Aco001187, Aco001188, Aco001190, Aco001214, Aco001228, Aco001238, Aco001239, Aco001240, Aco001242,
Aco001262, Aco001303, Aco001304, Aco001305, Aco001314, Aco001320, Aco001326, Aco001329, Aco001334, Aco001346, Aco001348, Aco001350, Aco001351, Aco001363, Aco001366, Aco001371, Aco001372, Aco001375, Aco001388, Aco001393, Aco001397, Aco001398, Aco001399, Aco001424, Aco001437,
Aco001456, Aco001471, Aco001472, Aco001500, Aco001501, Aco001522, Aco001531, Aco001545, Aco001548, Aco001551, Aco001569, Aco001575, Aco001576, Aco001594, Aco001615, Aco001617, Aco001620, Aco001635, Aco001637, Aco001643, Aco001645, Aco001646, Aco001653, Aco001664, Aco001667,
Aco001672, Aco001675, Aco001689, Aco001690, Aco001709, Aco001714, Aco001716, Aco001717, Aco001723, Aco001724, Aco001728, Aco001730, Aco001766, Aco001782, Aco001784, Aco001785, Aco001786, Aco001824, Aco001843, Aco001854, Aco001868, Aco001871, Aco001900, Aco001910, Aco001920,
Aco001923, Aco001945, Aco001956, Aco001957, Aco001969, Aco001970, Aco001971, Aco001972, Aco001977, Aco001991, Aco001993, Aco002009, Aco002016, Aco002028, Aco002074, Aco002117, Aco002121, Aco002152, Aco002162, Aco002173, Aco002185, Aco002190, Aco002223, Aco002226, Aco002254,
Aco002264, Aco002269, Aco002272, Aco002277, Aco002279, Aco002287, Aco002290, Aco002294, Aco002299, Aco002302, Aco002315, Aco002355, Aco002357, Aco002376, Aco002408, Aco002427, Aco002430, Aco002452, Aco002510, Aco002523, Aco002554, Aco002560, Aco002586, Aco002591, Aco002609,
Aco002619, Aco002623, Aco002627, Aco002636, Aco002647, Aco002686, Aco002704, Aco002712, Aco002735, Aco002738, Aco002750, Aco002769, Aco002790, Aco002795, Aco002798, Aco002800, Aco002801, Aco002810, Aco002818, Aco002824, Aco002835, Aco002837, Aco002840, Aco002842, Aco002859,
Aco002867, Aco002869, Aco002870, Aco002872, Aco002876, Aco002880, Aco002881, Aco002907, Aco002914, Aco002919, Aco002920, Aco002924, Aco002926, Aco002930, Aco002938, Aco002942, Aco002957, Aco002958, Aco002960, Aco002965, Aco002978, Aco003047, Aco003052, Aco003058, Aco003083,
Aco003090, Aco003101, Aco003106, Aco003130, Aco003137, Aco003146, Aco003188, Aco003196, Aco003240, Aco003257, Aco003269, Aco003274, Aco003279, Aco003292, Aco003294, Aco003295, Aco003298, Aco003306, Aco003319, Aco003347, Aco003351, Aco003371, Aco003372, Aco003376, Aco003383,
Aco003386, Aco003387, Aco003392, Aco003431, Aco003445, Aco003448, Aco003455, Aco003456, Aco003457, Aco003458, Aco003460, Aco003484, Aco003517, Aco003529, Aco003530, Aco003540, Aco003551, Aco003577, Aco003582, Aco003600, Aco003605, Aco003606, Aco003657, Aco003668, Aco003672,
Aco003673, Aco003693, Aco003705, Aco003724, Aco003746, Aco003751, Aco003759, Aco003761, Aco003765, Aco003771, Aco003818, Aco003819, Aco003830, Aco003838, Aco003845, Aco003847, Aco003854, Aco003868, Aco003871, Aco003892, Aco003894, Aco003920, Aco003922, Aco003923, Aco003949,
Aco003950, Aco003952, Aco003953, Aco003959, Aco003989, Aco003992, Aco004001, Aco004005, Aco004022, Aco004040, Aco004041, Aco004047, Aco004049, Aco004050, Aco004060, Aco004064, Aco004084, Aco004088, Aco004093, Aco004097, Aco004098, Aco004099, Aco004105, Aco004107, Aco004111,
Aco004113, Aco004137, Aco004142, Aco004166, Aco004177, Aco004201, Aco004212, Aco004234, Aco004246, Aco004253, Aco004255, Aco004258, Aco004272, Aco004273, Aco004281, Aco004283, Aco004296, Aco004305, Aco004336, Aco004345, Aco004350, Aco004423, Aco004443, Aco004444, Aco004448,
Aco004479, Aco004490, Aco004497, Aco004507, Aco004514, Aco004545, Aco004550, Aco004556, Aco004558, Aco004569, Aco004572, Aco004574, Aco004598, Aco004607, Aco004608, Aco004626, Aco004636, Aco004639, Aco004642, Aco004651, Aco004654, Aco004664, Aco004668, Aco004681, Aco004694,
Aco004699, Aco004737, Aco004763, Aco004801, Aco004816, Aco004823, Aco004826, Aco004848, Aco004854, Aco004904, Aco004921, Aco004924, Aco004928, Aco004948, Aco004983, Aco004985, Aco004990, Aco004991, Aco005019, Aco005022, Aco005031, Aco005045, Aco005053, Aco005055, Aco005056,
Aco005065, Aco005075, Aco005089, Aco005092, Aco005093, Aco005096, Aco005109, Aco005124, Aco005126, Aco005132, Aco005137, Aco005141, Aco005147, Aco005164, Aco005170, Aco005184, Aco005191, Aco005195, Aco005199, Aco005221, Aco005236, Aco005243, Aco005246, Aco005279, Aco005282,
Aco005297, Aco005313, Aco005332, Aco005333, Aco005338, Aco005340, Aco005349, Aco005352, Aco005366, Aco005373, Aco005378, Aco005402, Aco005403, Aco005404, Aco005412, Aco005414, Aco005417, Aco005418, Aco005428, Aco005440, Aco005447, Aco005450, Aco005454, Aco005457, Aco005465,
Aco005470, Aco005485, Aco005496, Aco005533, Aco005534, Aco005545, Aco005547, Aco005550, Aco005557, Aco005561, Aco005562, Aco005566, Aco005572, Aco005579, Aco005582, Aco005590, Aco005592, Aco005594, Aco005611, Aco005634, Aco005636, Aco005645, Aco005660, Aco005674, Aco005708,
Aco005714, Aco005716, Aco005720, Aco005723, Aco005727, Aco005729, Aco005730, Aco005736, Aco005745, Aco005747, Aco005753, Aco005758, Aco005766, Aco005788, Aco005798, Aco005805, Aco005819, Aco005826, Aco005833, Aco005840, Aco005845, Aco005855, Aco005861, Aco005862, Aco005907,
Aco005915, Aco005937, Aco005956, Aco005963, Aco005968, Aco005974, Aco005976, Aco005985, Aco005998, Aco005999, Aco006007, Aco006016, Aco006020, Aco006022, Aco006024, Aco006035, Aco006046, Aco006048, Aco006074, Aco006105, Aco006167, Aco006180, Aco006191, Aco006204, Aco006212,
Aco006215, Aco006218, Aco006219, Aco006227, Aco006238, Aco006240, Aco006262, Aco006266, Aco006267, Aco006268, Aco006298, Aco006309, Aco006323, Aco006328, Aco006330, Aco006340, Aco006342, Aco006343, Aco006384, Aco006414, Aco006424, Aco006444, Aco006448, Aco006455, Aco006460,
Aco006464, Aco006469, Aco006478, Aco006481, Aco006483, Aco006486, Aco006506, Aco006527, Aco006540, Aco006542, Aco006550, Aco006551, Aco006560, Aco006568, Aco006576, Aco006577, Aco006592, Aco006598, Aco006618, Aco006651, Aco006713, Aco006721, Aco006733, Aco006742, Aco006746,
Aco006796, Aco006797, Aco006809, Aco006818, Aco006821, Aco006836, Aco006857, Aco006875, Aco006922, Aco006932, Aco006964, Aco006980, Aco006991, Aco007015, Aco007022, Aco007026, Aco007057, Aco007063, Aco007064, Aco007070, Aco007072, Aco007076, Aco007080, Aco007092, Aco007106,
Aco007110, Aco007112, Aco007113, Aco007116, Aco007123, Aco007125, Aco007128, Aco007131, Aco007132, Aco007137, Aco007166, Aco007168, Aco007178, Aco007188, Aco007207, Aco007212, Aco007216, Aco007218, Aco007234, Aco007235, Aco007237, Aco007277, Aco007308, Aco007320, Aco007332,
Aco007334, Aco007341, Aco007342, Aco007343, Aco007359, Aco007363, Aco007364, Aco007389, Aco007392, Aco007410, Aco007419, Aco007420, Aco007424, Aco007429, Aco007431, Aco007436, Aco007447, Aco007449, Aco007468, Aco007471, Aco007496, Aco007500, Aco007505, Aco007532, Aco007536,
Aco007537, Aco007539, Aco007542, Aco007562, Aco007566, Aco007573, Aco007590, Aco007592, Aco007605, Aco007606, Aco007623, Aco007632, Aco007656, Aco007666, Aco007674, Aco007682, Aco007696, Aco007705, Aco007713, Aco007717, Aco007720, Aco007722, Aco007734, Aco007743, Aco007748,
Aco007755, Aco007764, Aco007774, Aco007782, Aco007783, Aco007786, Aco007788, Aco007792, Aco007795, Aco007797, Aco007803, Aco007807, Aco007828, Aco007831, Aco007838, Aco007846, Aco007857, Aco007864, Aco007871, Aco007891, Aco007913, Aco007914, Aco007916, Aco007943, Aco007945,
Aco007961, Aco007965, Aco007978, Aco008006, Aco008014, Aco008015, Aco008055, Aco008060, Aco008063, Aco008079, Aco008083, Aco008085, Aco008100, Aco008102, Aco008104, Aco008109, Aco008145, Aco008152, Aco008165, Aco008177, Aco008181, Aco008192, Aco008196, Aco008200, Aco008208,
Aco008214, Aco008222, Aco008227, Aco008229, Aco008247, Aco008248, Aco008269, Aco008270, Aco008278, Aco008285, Aco008291, Aco008294, Aco008303, Aco008305, Aco008315, Aco008319, Aco008321, Aco008326, Aco008330, Aco008336, Aco008351, Aco008369, Aco008411, Aco008426, Aco008430,
Aco008444, Aco008460, Aco008462, Aco008467, Aco008476, Aco008483, Aco008489, Aco008497, Aco008498, Aco008513, Aco008525, Aco008537, Aco008551, Aco008564, Aco008576, Aco008598, Aco008651, Aco008655, Aco008680, Aco008681, Aco008683, Aco008706, Aco008727, Aco008761, Aco008768,
Aco008795, Aco008806, Aco008812, Aco008835, Aco008853, Aco008865, Aco008870, Aco008877, Aco008883, Aco008901, Aco008912, Aco008928, Aco008953, Aco008960, Aco008971, Aco008992, Aco008996, Aco009010, Aco009028, Aco009032, Aco009057, Aco009060, Aco009067, Aco009076, Aco009087,
Aco009126, Aco009136, Aco009143, Aco009150, Aco009165, Aco009176, Aco009178, Aco009188, Aco009194, Aco009202, Aco009204, Aco009208, Aco009209, Aco009229, Aco009236, Aco009239, Aco009241, Aco009263, Aco009274, Aco009279, Aco009280, Aco009282, Aco009297, Aco009308, Aco009315,
Aco009318, Aco009323, Aco009341, Aco009352, Aco009365, Aco009367, Aco009374, Aco009381, Aco009384, Aco009389, Aco009420, Aco009438, Aco009481, Aco009489, Aco009495, Aco009496, Aco009497, Aco009499, Aco009501, Aco009513, Aco009530, Aco009536, Aco009539, Aco009553, Aco009559,
Aco009561, Aco009585, Aco009590, Aco009598, Aco009611, Aco009625, Aco009672, Aco009679, Aco009687, Aco009706, Aco009708, Aco009711, Aco009762, Aco009790, Aco009804, Aco009805, Aco009828, Aco009829, Aco009830, Aco009839, Aco009860, Aco009864, Aco009865, Aco009866, Aco009878,
Aco009897, Aco009918, Aco009921, Aco009929, Aco009936, Aco009943, Aco009966, Aco009978, Aco009990, Aco009991, Aco010028, Aco010098, Aco010109, Aco010110, Aco010119, Aco010123, Aco010128, Aco010133, Aco010134, Aco010137, Aco010142, Aco010151, Aco010185, Aco010189, Aco010200,
Aco010240, Aco010247, Aco010259, Aco010270, Aco010275, Aco010286, Aco010304, Aco010307, Aco010324, Aco010325, Aco010337, Aco010345, Aco010355, Aco010356, Aco010365, Aco010373, Aco010376, Aco010378, Aco010379, Aco010383, Aco010421, Aco010437, Aco010438, Aco010443, Aco010511,
Aco010520, Aco010526, Aco010557, Aco010570, Aco010571, Aco010585, Aco010590, Aco010596, Aco010613, Aco010639, Aco010645, Aco010646, Aco010649, Aco010664, Aco010668, Aco010681, Aco010694, Aco010696, Aco010698, Aco010708, Aco010713, Aco010719, Aco010737, Aco010738, Aco010747,
Aco010759, Aco010773, Aco010774, Aco010784, Aco010786, Aco010797, Aco010799, Aco010817, Aco010831, Aco010834, Aco010844, Aco010855, Aco010868, Aco010873, Aco010880, Aco010884, Aco010889, Aco010910, Aco010923, Aco010939, Aco010951, Aco010952, Aco010958, Aco010959, Aco010976,
Aco010993, Aco010998, Aco010999, Aco011000, Aco011012, Aco011034, Aco011042, Aco011045, Aco011067, Aco011075, Aco011077, Aco011081, Aco011086, Aco011090, Aco011094, Aco011105, Aco011136, Aco011140, Aco011157, Aco011162, Aco011166, Aco011171, Aco011173, Aco011180, Aco011204,
Aco011205, Aco011242, Aco011248, Aco011265, Aco011266, Aco011282, Aco011283, Aco011286, Aco011319, Aco011324, Aco011326, Aco011333, Aco011341, Aco011363, Aco011368, Aco011376, Aco011386, Aco011400, Aco011407, Aco011408, Aco011411, Aco011422, Aco011435, Aco011441, Aco011457,
Aco011460, Aco011464, Aco011476, Aco011497, Aco011507, Aco011527, Aco011538, Aco011542, Aco011559, Aco011567, Aco011572, Aco011578, Aco011582, Aco011596, Aco011603, Aco011606, Aco011625, Aco011634, Aco011651, Aco011659, Aco011660, Aco011674, Aco011687, Aco011688, Aco011692,
Aco011704, Aco011708, Aco011725, Aco011729, Aco011730, Aco011745, Aco011755, Aco011761, Aco011781, Aco011792, Aco011804, Aco011827, Aco011829, Aco011840, Aco011841, Aco011855, Aco011865, Aco011873, Aco011876, Aco011886, Aco011889, Aco011894, Aco011901, Aco011916, Aco011936,
Aco011938, Aco011947, Aco011962, Aco011968, Aco011978, Aco011994, Aco012007, Aco012017, Aco012027, Aco012050, Aco012061, Aco012081, Aco012088, Aco012095, Aco012099, Aco012105, Aco012106, Aco012123, Aco012131, Aco012143, Aco012186, Aco012208, Aco012210, Aco012225, Aco012233,
Aco012238, Aco012242, Aco012245, Aco012252, Aco012280, Aco012290, Aco012306, Aco012315, Aco012322, Aco012326, Aco012344, Aco012358, Aco012384, Aco012397, Aco012398, Aco012402, Aco012408, Aco012410, Aco012414, Aco012446, Aco012451, Aco012466, Aco012476, Aco012503, Aco012505,
Aco012506, Aco012511, Aco012516, Aco012517, Aco012521, Aco012530, Aco012534, Aco012538, Aco012544, Aco012545, Aco012557, Aco012566, Aco012571, Aco012572, Aco012593, Aco012599, Aco012602, Aco012607, Aco012608, Aco012613, Aco012619, Aco012620, Aco012621, Aco012633, Aco012635,
Aco012638, Aco012656, Aco012680, Aco012705, Aco012713, Aco012715, Aco012740, Aco012746, Aco012785, Aco012786, Aco012812, Aco012822, Aco012830, Aco012846, Aco012889, Aco012913, Aco012919, Aco012922, Aco012931, Aco012949, Aco012964, Aco012967, Aco012984, Aco012986, Aco013002,
Aco013005, Aco013008, Aco013021, Aco013066, Aco013091, Aco013098, Aco013100, Aco013102, Aco013133, Aco013139, Aco013142, Aco013150, Aco013153, Aco013169, Aco013188, Aco013195, Aco013196, Aco013217, Aco013219, Aco013228, Aco013229, Aco013250, Aco013254, Aco013257, Aco013258,
Aco013261, Aco013299, Aco013302, Aco013305, Aco013348, Aco013352, Aco013355, Aco013365, Aco013366, Aco013368, Aco013416, Aco013436, Aco013489, Aco013522, Aco013531, Aco013542, Aco013545, Aco013552, Aco013557, Aco013560, Aco013562, Aco013570, Aco013615, Aco013616, Aco013618,
Aco013632, Aco013641, Aco013642, Aco013643, Aco013657, Aco013660, Aco013672, Aco013681, Aco013685, Aco013690, Aco013707, Aco013714, Aco013717, Aco013722, Aco013735, Aco013738, Aco013758, Aco013787, Aco013788, Aco013816, Aco013821, Aco013853, Aco013868, Aco013877, Aco013886,
Aco013912, Aco013920, Aco013956, Aco013959, Aco013971, Aco013974, Aco014002, Aco014070, Aco014089, Aco014092, Aco014115, Aco014140, Aco014141, Aco014145, Aco014165, Aco014186, Aco014188, Aco014189, Aco014192, Aco014212, Aco014213, Aco014235, Aco014254, Aco014267, Aco014273,
Aco014283, Aco014317, Aco014328, Aco014350, Aco014351, Aco014378, Aco014379, Aco014383, Aco014384, Aco014397, Aco014408, Aco014421, Aco014450, Aco014454, Aco014479, Aco014480, Aco014484, Aco014487, Aco014491, Aco014494, Aco014498, Aco014511, Aco014528, Aco014554, Aco014571,
Aco014576, Aco014606, Aco014611, Aco014623, Aco014627, Aco014630, Aco014631, Aco014640, Aco014647, Aco014650, Aco014651, Aco014669, Aco014672, Aco014686, Aco014701, Aco014713, Aco014738, Aco014769, Aco014781, Aco014788, Aco014794, Aco014796, Aco014799, Aco014809, Aco014810,
Aco014821, Aco014822, Aco014838, Aco014852, Aco014861, Aco014873, Aco014878, Aco014884, Aco014885, Aco014895, Aco014908, Aco014931, Aco014971, Aco014973, Aco014980, Aco014986, Aco014991, Aco014996, Aco015009, Aco015013, Aco015040, Aco015042, Aco015053, Aco015067, Aco015074,
Aco015075, Aco015092, Aco015102, Aco015107, Aco015121, Aco015139, Aco015141, Aco015149, Aco015165, Aco015168, Aco015171, Aco015197, Aco015203, Aco015221, Aco015225, Aco015234, Aco015245, Aco015256, Aco015271, Aco015282, Aco015284, Aco015297, Aco015323, Aco015324, Aco015328,
Aco015330, Aco015335, Aco015343, Aco015350, Aco015351, Aco015352, Aco015365, Aco015372, Aco015398, Aco015402, Aco015416, Aco015447, Aco015461, Aco015464, Aco015487, Aco015495, Aco015524, Aco015527, Aco015534, Aco015535, Aco015544, Aco015558, Aco015563, Aco015579, Aco015585,
Aco015586, Aco015595, Aco015617, Aco015629, Aco015637, Aco015645, Aco015646, Aco015656, Aco015657, Aco015669, Aco015672, Aco015687, Aco015691, Aco015711, Aco015725, Aco015745, Aco015761, Aco015764, Aco015771, Aco015778, Aco015790, Aco015794, Aco015803, Aco015806, Aco015808,
Aco015819, Aco015831, Aco015832, Aco015845, Aco015856, Aco015893, Aco015896, Aco015903, Aco015937, Aco015975, Aco015984, Aco015994, Aco015995, Aco016006, Aco016007, Aco016014, Aco016028, Aco016042, Aco016066, Aco016148, Aco016161, Aco016165, Aco016177, Aco016178, Aco016193,
Aco016200, Aco016205, Aco016208, Aco016217, Aco016225, Aco016240, Aco016242, Aco016249, Aco016276, Aco016277, Aco016279, Aco016291, Aco016317, Aco016329, Aco016331, Aco016334, Aco016347, Aco016354, Aco016361, Aco016411, Aco016428, Aco016430, Aco016466, Aco016476, Aco016491,
Aco016494, Aco016520, Aco016522, Aco016524, Aco016526, Aco016528, Aco016571, Aco016574, Aco016597, Aco016600, Aco016611, Aco016620, Aco016624, Aco016640, Aco016642, Aco016643, Aco016644, Aco016650, Aco016662, Aco016664, Aco016678, Aco016682, Aco016688, Aco016689, Aco016697,
Aco016701, Aco016712, Aco016714, Aco016719, Aco016726, Aco016737, Aco016744, Aco016750, Aco016772, Aco016777, Aco016793, Aco016800, Aco016812, Aco016813, Aco016834, Aco016841, Aco016853, Aco016856, Aco016863, Aco016874, Aco016878, Aco016889, Aco016910, Aco016911, Aco016930,
Aco016931, Aco016949, Aco016971, Aco016975, Aco016980, Aco017006, Aco017009, Aco017027, Aco017042, Aco017065, Aco017075, Aco017078, Aco017083, Aco017089, Aco017090, Aco017107, Aco017114, Aco017124, Aco017150, Aco017167, Aco017170, Aco017190, Aco017197, Aco017202, Aco017211,
Aco017213, Aco017215, Aco017234, Aco017238, Aco017285, Aco017286, Aco017290, Aco017291, Aco017308, Aco017315, Aco017317, Aco017329, Aco017338, Aco017340, Aco017348, Aco017362, Aco017363, Aco017377, Aco017380, Aco017385, Aco017387, Aco017407, Aco017413, Aco017437, Aco017449,
Aco017472, Aco017476, Aco017477, Aco017496, Aco017510, Aco017512, Aco017518, Aco017523, Aco017534, Aco017538, Aco017541, Aco017543, Aco017579, Aco017586, Aco017589, Aco017596, Aco017675, Aco017680, Aco017735, Aco017736, Aco017750, Aco017759, Aco017769, Aco017794, Aco017813,
Aco017817, Aco017826, Aco017828, Aco017862, Aco017927, Aco017930, Aco017931, Aco017941, Aco017942, Aco017944, Aco017957, Aco017980, Aco018025, Aco018031, Aco018074, Aco018079, Aco018086, Aco018105, Aco018122, Aco018157, Aco018159, Aco018160, Aco018175, Aco018185, Aco018220,
Aco018254, Aco018255, Aco018286, Aco018287, Aco018303, Aco018316, Aco018342, Aco018344, Aco018355, Aco018445, Aco018446, Aco018447, Aco018456, Aco018480, Aco018494, Aco018517, Aco018519, Aco018520, Aco018546, Aco018549, Aco018591, Aco018624, Aco018631, Aco018647, Aco018671,
Aco018675, Aco018680, Aco018708, Aco018729, Aco018738, Aco018758, Aco018759, Aco018765, Aco018768, Aco018780, Aco018782, Aco018812, Aco018816, Aco018817, Aco018832, Aco018846, Aco018876, Aco018879, Aco018887, Aco018899, Aco018911, Aco018913, Aco018922, Aco018929, Aco018940,
Aco018946, Aco018954, Aco018979, Aco018982, Aco018994, Aco019022, Aco019024, Aco019025, Aco019026, Aco019038, Aco019039, Aco019045, Aco019048, Aco019055, Aco019063, Aco019069, Aco019103, Aco019107, Aco019120, Aco019124, Aco019129, Aco019137, Aco019150, Aco019157, Aco019196,
Aco019200, Aco019203, Aco019207, Aco019259, Aco019261, Aco019296, Aco019297, Aco019316, Aco019324, Aco019346, Aco019348, Aco019354, Aco019375, Aco019388, Aco019396, Aco019423, Aco019464, Aco019541, Aco019553, Aco019554, Aco019577, Aco019604, Aco019618, Aco019630, Aco019631,
Aco019651, Aco019652, Aco019659, Aco019687, Aco019703, Aco019770, Aco019777, Aco019790, Aco019813, Aco019824, Aco019864, Aco019893, Aco019902, Aco019931, Aco019944, Aco019950, Aco019957, Aco020009, Aco020010, Aco020018, Aco020019, Aco020025, Aco020056, Aco020080, Aco020082,
Aco020104, Aco020132, Aco020183, Aco020204, Aco020206, Aco020221, Aco020245, Aco020263, Aco020265, Aco020274, Aco020275, Aco020284, Aco020286, Aco020298, Aco020323, Aco020326, Aco020386, Aco020391, Aco020400, Aco020410, Aco020425, Aco020496, Aco020497, Aco020499, Aco020511,
Aco020515, Aco020528, Aco020531, Aco020543, Aco020580, Aco020596, Aco020613, Aco020633, Aco020640, Aco020646, Aco020649, Aco020654, Aco020715, Aco020749, Aco020771, Aco020775, Aco020795, Aco020796, Aco020799, Aco020811, Aco020830, Aco020837, Aco020864, Aco020881, Aco020885,
Aco020888, Aco020896, Aco020902, Aco020914, Aco020988, Aco021014, Aco021016, Aco021023, Aco021052, Aco021054, Aco021088, Aco021125, Aco021128, Aco021130, Aco021164, Aco021180, Aco021222, Aco021223, Aco021250, Aco021288, Aco021292, Aco021296, Aco021299, Aco021309, Aco021310,
Aco021317, Aco021338, Aco021341, Aco021351, Aco021368, Aco021445, Aco021459, Aco021464, Aco021469, Aco021470, Aco021530, Aco021536, Aco021545, Aco021551, Aco021565, Aco021570, Aco021598, Aco021651, Aco021663, Aco021666, Aco021692, Aco021736, Aco021737, Aco021761, Aco021772,
Aco021780, Aco021796, Aco021805, Aco021810, Aco021836, Aco021852, Aco021853, Aco021892, Aco021896, Aco021923, Aco021926, Aco021937, Aco021969, Aco021973, Aco021982, Aco022053, Aco022060, Aco022098, Aco022103, Aco022106, Aco022112, Aco022149, Aco022150, Aco022183, Aco022199,
Aco022210, Aco022222, Aco022228, Aco022278, Aco022281, Aco022312, Aco022325, Aco022345, Aco022397, Aco022402, Aco022409, Aco022504, Aco022509, Aco022516, Aco022534, Aco022552, Aco022559, Aco022562, Aco022593, Aco022595, Aco022616, Aco022618, Aco022620, Aco022687, Aco022688,
Aco022735, Aco022736, Aco022741, Aco022749, Aco022754, Aco022768, Aco022796, Aco022821, Aco022837, Aco022840, Aco022844, Aco022850, Aco022871, Aco022902, Aco022905, Aco022946, Aco023003, Aco023016, Aco023050, Aco023066, Aco023067, Aco023075, Aco023106, Aco023135, Aco023140,
Aco023190, Aco023200, Aco023208, Aco023220, Aco023245, Aco023263, Aco023266, Aco023273, Aco023281, Aco023288, Aco023290, Aco023292, Aco023293, Aco023319, Aco023328, Aco023343, Aco023359, Aco023362, Aco023383, Aco023390, Aco023399, Aco023404, Aco023407, Aco023413, Aco023477,
Aco023514, Aco023520, Aco023528, Aco023542, Aco023554, Aco023560, Aco023605, Aco023647, Aco023654, Aco023662, Aco023665, Aco023667, Aco023709, Aco023766, Aco023821, Aco023826, Aco023843, Aco023848, Aco023857, Aco023867, Aco023873, Aco023883, Aco023897, Aco023901, Aco023931,
Aco023933, Aco023948, Aco023950, Aco023952, Aco023954, Aco023955, Aco024006, Aco024008, Aco024059, Aco024070, Aco024092, Aco024129, Aco024158, Aco024195, Aco024202, Aco024219, Aco024248, Aco024258, Aco024281, Aco024326, Aco024327, Aco024331, Aco024332, Aco024354, Aco024369,
Aco024390, Aco024410, Aco024450, Aco024458, Aco024463, Aco024466, Aco024486, Aco024523, Aco024524, Aco024559, Aco024575, Aco024579, Aco024595, Aco024620, Aco024649, Aco024650, Aco024654, Aco024696, Aco024722, Aco024737, Aco024760, Aco024784, Aco024827, Aco024829, Aco024833,
Aco024845, Aco024853, Aco024870, Aco024876, Aco024882, Aco024948, Aco024955, Aco024996, Aco025107, Aco025138, Aco025140, Aco025214, Aco025252, Aco025262, Aco025307, Aco025351, Aco025361, Aco025368, Aco025399, Aco025406, Aco025416, Aco025420, Aco025423, Aco025501, Aco025510,
Aco025516, Aco025522, Aco025592, Aco025594, Aco025610, Aco025683, Aco025685, Aco025715, Aco025717, Aco025720, Aco025721, Aco025724, Aco025729, Aco025754, Aco025773, Aco025779, Aco025794, Aco025823, Aco025831, Aco025833, Aco025854, Aco025875, Aco025896, Aco025935, Aco025942,
Aco025949, Aco025953, Aco026020, Aco026024, Aco026036, Aco026045, Aco026063, Aco026090, Aco026155, Aco026193, Aco026197, Aco026215, Aco026218, Aco026302, Aco026309, Aco026338, Aco026340, Aco026393, Aco026400, Aco026419, Aco026428, Aco026431, Aco026436, Aco026485, Aco026512,
Aco026529, Aco026573, Aco026592, Aco026626, Aco026663, Aco026665, Aco026680, Aco026684, Aco026701, Aco026706, Aco026733, Aco026773, Aco026779, Aco026792, Aco026797, Aco026888, Aco026900, Aco026902, Aco026905, Aco026932, Aco026959, Aco026961, Aco026963, Aco026990, Aco027000,
Aco027014, Aco027061, Aco027067, Aco027069, Aco027077, Aco027082, Aco027096, Aco027118, Aco027134, Aco027154, Aco027155, Aco027162, Aco027183, Aco027187, Aco027205, Aco027218, Aco027228, Aco027240, Aco027265, Aco027278, Aco027352, Aco027357, Aco027382, Aco027397, Aco027398,
Aco027468, Aco027482, Aco027487, Aco027523, Aco027559, Aco027571, Aco027572, Aco027600, Aco027610, Aco027612, Aco027639, Aco027646, Aco027670, Aco027674, Aco027703, Aco027705, Aco027706, Aco027712, Aco027720, Aco027722, Aco027724, Aco027742, Aco027752, Aco027809, Aco027810,
Aco027839, Aco027872, Aco027892, Aco027907, Aco027922, Aco027945, Aco027947, Aco027969, Aco027977, Aco027980, Aco027981, Aco028003, Aco028015, Aco028022, Aco028042, Aco028084, Aco028140, Aco028141, Aco028159, Aco028174, Aco028183, Aco028202, Aco028263, Aco028273, Aco028276,
Aco028279, Aco028285, Aco028291, Aco028306, Aco028307, Aco028388, Aco028399, Aco028408, Aco028411, Aco028417, Aco028442, Aco028509, Aco028524, Aco028535, Aco028553, Aco028573, Aco028590, Aco028673, Aco028684, Aco028717, Aco028766, Aco028855, Aco028881, Aco028882, Aco028931,
Aco028949, Aco028972, Aco028980, Aco028986, Aco029111, Aco029119, Aco029159, Aco029236, Aco029242, Aco029279, Aco029290, Aco029321, Aco029332, Aco029367, Aco029371, Aco029381, Aco029408, Aco029411, Aco029455, Aco029460, Aco029461, Aco029467, Aco029477, Aco029490, Aco029508,
Aco029548, Aco029559, Aco029564, Aco029580, Aco029595, Aco029624, Aco029633, Aco029710, Aco029729, Aco029731, Aco029740, Aco029768, Aco029817, Aco029818, Aco029845, Aco029878, Aco029898, Aco029914, Aco029983, Aco030014, Aco030060, Aco030081, Aco030093, Aco030095, Aco030110,
Aco030122, Aco030134, Aco030146, Aco030177, Aco030183, Aco030236, Aco030256, Aco030264, Aco030272, Aco030273, Aco030307, Aco030371, Aco030387, Aco030403, Aco030456, Aco030465, Aco030498, Aco030505, Aco030526, Aco030563, Aco030582, Aco030598, Aco030609, Aco030689, Aco030726,
Aco030728, Aco030739, Aco030788, Aco030843, Aco030868, Aco030882, Aco030900, Aco030903, Aco030973, Aco030994, Aco031014, Aco031021, Aco031028, Aco031100, Aco031119, Aco031124, Aco031128, Aco031185, Aco031243, Aco031280, Aco031349, Aco031360, Aco031379, Aco031423, Aco031453,
Aco031478, Aco031487, Aco031519, Aco031530, Aco031547, Aco031570, Aco031627, Aco031630, Aco031639, Aco031640, Aco031642, Aco031728, Aco031743, Aco031744, Aco031801, Aco031850, Aco031891
